A KEGG organism pathway
Organism: Reichenbachiella agarivorans (Prokaryotes > Bacteria > Bacteroidota > Reichenbachiella)
Projected from a reference pathway through KEGG orthologs, so not all of it need apply to this organism.

Reaction sequence 1:
1) Phosphoenolpyruvate + CO2 => Oxaloacetate. Orthophosphate + Oxaloacetate <=> H2O + Phosphoenolpyruvate + CO2 (R00345, EC 4.1.1.31). Catalysed by phosphoenolpyruvate carboxylase: N6H18_14075.
2) Oxaloacetate => (S)-Malate. (S)-Malate + NAD+ <=> Oxaloacetate + NADH + H+ (R00342, EC 1.1.1.37). Catalysed by malate dehydrogenase: mdh (N6H18_09725).

Reaction sequence 2 (genes listed for only part of it):
1) CO2 + D-Ribulose 1,5-bisphosphate => 3-Phospho-D-glycerate. Reaction R00024. No gene is listed for this step.
2) 3-Phospho-D-glycerate => 3-Phospho-D-glyceroyl phosphate. ATP + 3-Phospho-D-glycerate <=> ADP + 3-Phospho-D-glyceroyl phosphate (R01512, EC 2.7.2.3). Catalysed by phosphoglycerate kinase: N6H18_11500.
3) 3-Phospho-D-glyceroyl phosphate => D-Glyceraldehyde 3-phosphate. D-Glyceraldehyde 3-phosphate + Orthophosphate + NAD+ <=> 3-Phospho-D-glyceroyl phosphate + NADH + H+ (R01061, EC 1.2.1.12). Catalysed by glyceraldehyde 3-phosphate dehydrogenase (phosphorylating): gap (N6H18_07760).
4) D-Glyceraldehyde 3-phosphate <=> Glycerone phosphate (R01015, EC 5.3.1.1). Catalysed by triosephosphate isomerase (TIM): tpiA (N6H18_05805).
5) D-Glyceraldehyde 3-phosphate + Glycerone phosphate => D-Fructose 1,6-bisphosphate. D-Fructose 1,6-bisphosphate <=> Glycerone phosphate + D-Glyceraldehyde 3-phosphate (R01068, EC 4.1.2.13). Catalysed by fructose-bisphosphate aldolase, class II: fbaA (N6H18_15490), N6H18_18070.
6) D-Fructose 1,6-bisphosphate => D-Fructose 6-phosphate. D-Fructose 1,6-bisphosphate + H2O <=> D-Fructose 6-phosphate + Orthophosphate (R00762, EC 3.1.3.11). Catalysed by fructose-1,6-bisphosphatase II: glpX (N6H18_07830); fructose-1,6-bisphosphatase I: fbp (N6H18_03210); fructose-1,6-bisphosphatase III: N6H18_18025.
7) D-Fructose 6-phosphate + D-Glyceraldehyde 3-phosphate <=> D-Erythrose 4-phosphate + D-Xylulose 5-phosphate (R01067, EC 2.2.1.1). Catalysed by transketolase: N6H18_00040.
8) D-Erythrose 4-phosphate + Glycerone phosphate => Sedoheptulose 1,7-bisphosphate. Sedoheptulose 1,7-bisphosphate <=> Glycerone phosphate + D-Erythrose 4-phosphate (R01829, EC 4.1.2.13). Catalysed by fructose-bisphosphate aldolase, class II: fbaA, N6H18_18070.
9) From the product of step 7: D-Erythrose 4-phosphate + D-Fructose 6-phosphate => Sedoheptulose 7-phosphate + D-Glyceraldehyde 3-phosphate. Sedoheptulose 7-phosphate + D-Glyceraldehyde 3-phosphate <=> D-Erythrose 4-phosphate + D-Fructose 6-phosphate (R08575, EC 2.2.1.2). Catalysed by transaldolase: fsa (N6H18_00035).
10) From the product of step 8: Sedoheptulose 1,7-bisphosphate => Sedoheptulose 7-phosphate. Reaction R01845. No gene is listed for this step.
11) Sedoheptulose 7-phosphate + D-Glyceraldehyde 3-phosphate <=> D-Ribose 5-phosphate + D-Xylulose 5-phosphate (R01641, EC 2.2.1.1). Catalysed by transketolase: N6H18_00040.
12) D-Ribose 5-phosphate <=> D-Ribulose 5-phosphate (R01056, EC 5.3.1.6). Catalysed by ribose 5-phosphate isomerase B: rpiB (N6H18_09315), N6H18_14555.
13) From the product of step 11: D-Xylulose 5-phosphate => D-Ribulose 5-phosphate. D-Ribulose 5-phosphate <=> D-Xylulose 5-phosphate (R01529, EC 5.1.3.1). Catalysed by ribulose-phosphate 3-epimerase: rpe (N6H18_00825).
14) D-Ribulose 5-phosphate => D-Ribulose 1,5-bisphosphate. Reaction R01523. No gene is listed for this step.

Further reactions:
* Oxaloacetate => Phosphoenolpyruvate. ATP + Oxaloacetate <=> ADP + Phosphoenolpyruvate + CO2 (R00341, EC 4.1.1.49). Catalysed by phosphoenolpyruvate carboxykinase (ATP): pckA (N6H18_18155).
* (S)-Malate <=> Pyruvate + CO2. (S)-Malate + NADP+ <=> Pyruvate + CO2 + NADPH + H+ (R00216, EC 1.1.1.40). Catalysed by malate dehydrogenase (oxaloacetate-decarboxylating)(NADP+): N6H18_04770.

The pathway described above: Carbon fixation in photosynthetic organisms - Reichenbachiella agarivorans
KEGG pathway rek00710
Class: Metabolism > Energy metabolism

Modules complete in this genome:
* CAM (Crassulacean acid metabolism), dark (M00168)
